Pathway: Carbapenem biosynthesis - Amycolatopsis albispora
KEGG pathway aab00332
Organism: Amycolatopsis albispora (Prokaryotes > Bacteria > Actinomycetota > Amycolatopsis)
Genes are placed on KEGG's reference pathway by orthology. The organism may not use every step.
Class: Metabolism > Biosynthesis of other secondary metabolites

Carbapenems are broad-spectrum beta-lactam antibiotics, which are often considered as the antibiotics of last resort. A naturally occurring carbapenem, thienamycin, was first discovered in Streptomyces cattleya. This diagram shows how a simple carbapenem, carbapenem-3-carboxylate, is synthesized from malonyl-CoA and pyrroline-5-carboxylate. For structurally complex carbapenems, such as thienamycin, olivanic acid, epi-thienamycin and carbapenems of the OA-6129 group, uncertainty remains about the mechanism and timing for the inversion of the C-5 carbapenam bridgehead, the desaturation of the C-2/C-3 bond and the attachment of the C-2 and C-6 side chains.

Reactions
L-Glutamate => L-Glutamyl 5-phosphate. ATP + L-Glutamate <=> ADP + L-Glutamyl 5-phosphate (R00239, EC 2.7.2.11). Catalysed by glutamate 5-kinase: A4R43_39270.
L-Glutamyl 5-phosphate => L-Glutamate 5-semialdehyde. L-Glutamate 5-semialdehyde + Orthophosphate + NADP+ <=> L-Glutamyl 5-phosphate + NADPH + H+ (R03313, EC 1.2.1.41). Catalysed by glutamate-5-semialdehyde dehydrogenase: A4R43_20615.
